EMBL GEMs Kocuria salsicia G1: Valine, leucine, and isoleucine metabolism
Organism: Kocuria salsicia G1
18 reactions and 14 genes.
The model file names no subsystems; reactions are grouped by the subsystem or pathway that their identifiers have in BiGG, VMH, KEGG or MetaCyc, so a group may be only a fragment of its pathway.

1. 3-hydroxyisobutyryl-CoA hydrolase, EC 3.1.2.4
   H2O + (S)-3-Hydroxyisobutyryl-CoA => CoA + H+ + 3-Hydroxy-2-methylpropanoate  (cytosol)
   Genes: WP_055084296.1

2. 3-hydroxyisobutyrate dehydrogenase, EC 1.1.1.35
   NAD+ + 3-Hydroxy-2-methylpropanoate => H+ + NADH + (S)-Methylmalonate semialdehyde  (cytosol)
   Genes: WP_055083196.1

3. Acetolactate synthase, EC 2.2.1.6
   H+ + 2 Pyruvate => (S)-2-Acetolactate + CO2  (cytosol)
   Genes: WP_055082880.1 or (WP_055083381.1 and WP_055083383.1)

4. Ketol-acid reductoisomerase (2,3-dihydroxy-3-methylbutanoate), EC 1.1.1.86
   (R)-2,3-Dihydroxy-3-methylbutanoate + NADP+ <=> (S)-2-Acetolactate + H+ + NADPH  (cytosol)
   Genes: WP_055083385.1

5. Acyl CoA dehydrogenase  isobutyryl CoA, EC 1.3.99.2
   O2 + 2 Isobutyryl-CoA => 2 H2O + 2 2-Methylprop-2-enoyl-CoA  (cytosol)
   Genes: WP_055084437.1

6. Dihydroxy-acid dehydratase (2,3-dihydroxy-3-methylbutanoate), EC 4.2.1.9
   (R)-2,3-Dihydroxy-3-methylbutanoate => 3-Methyl-2-oxobutanoate + H2O  (cytosol)
   Genes: WP_055084283.1

7. 2-isopropylmalate synthase, EC 2.3.3.13
   3-Methyl-2-oxobutanoate + Acetyl-CoA + H2O => 3-Carboxy-3-hydroxy-4-methylpentanoate + CoA + H+  (cytosol)
   Genes: WP_055086292.1

8. 2-isopropylmalate hydratase, EC 4.2.1.33
   2-Isopropylmaleate + H2O <=> 3-Carboxy-3-hydroxy-4-methylpentanoate  (cytosol)
   Genes: WP_055083397.1 and WP_055083399.1

9. Valine transaminase, EC 2.6.1.6
   2-Oxoglutarate + L-Valine <=> 3-Methyl-2-oxobutanoate + L-Glutamate  (cytosol)
   Genes: WP_055083392.1

10. Isoleucine transaminase, EC 2.6.1.42
   2-Oxoglutarate + L-Isoleucine <=> (S)-3-Methyl-2-oxopentanoate + L-Glutamate  (cytosol)
   Genes: WP_055083392.1

11. Leucine transaminase, EC 2.6.1.67
   2-Oxoglutarate + L-Leucine <=> 4-Methyl-2-oxopentanoate + L-Glutamate  (cytosol)
   Genes: WP_055083392.1

12. 3-isopropylmalate dehydrogenase, EC 1.1.1.85
   3-Carboxy-2-hydroxy-4-methylpentanoate + NAD+ => 3-Carboxy-4-methyl-2-oxopentanoate + H+ + NADH  (cytosol)
   Genes: WP_055083390.1

13. 2-Oxo-4-methyl-3-carboxypentanoate decarboxylation, EC 1.1.1.85
   3-Carboxy-4-methyl-2-oxopentanoate + H+ => 4-Methyl-2-oxopentanoate + CO2  (cytosol)
   Genes: none (spontaneous)

14. 3-isopropylmalate dehydratase, EC 4.2.1.33
   3-Carboxy-2-hydroxy-4-methylpentanoate <=> 2-Isopropylmaleate + H2O  (cytosol)
   Genes: WP_055083397.1 and WP_055083399.1

15. L-threonine deaminase, EC 4.3.1.19
   L-Threonine => 2-Oxobutanoate + Ammonium  (cytosol)
   Genes: WP_083482305.1

16. 2-aceto-2-hydroxybutanoate synthase, EC 2.2.1.6
   2-Oxobutanoate + H+ + Pyruvate => (S)-2-Aceto-2-hydroxybutanoate + CO2  (cytosol)

17. Ketol-acid reductoisomerase (2-Acetolactate), EC 1.1.1.86
   (S)-2-Aceto-2-hydroxybutanoate + H+ + NADPH <=> (R)-2,3-Dihydroxy-3-methylpentanoate + NADP+  (cytosol)
   Genes: WP_055083385.1

18. Dihydroxy-acid dehydratase (2,3-dihydroxy-3-methylpentanoate), EC 4.2.1.9
   (R)-2,3-Dihydroxy-3-methylpentanoate => (S)-3-Methyl-2-oxopentanoate + H2O  (cytosol)
   Genes: WP_055084283.1

Genes: WP_055084296.1, WP_055082880.1, WP_055083381.1, WP_055083383.1, WP_055084437.1, WP_055084283.1, WP_055083196.1, WP_055083392.1, WP_055083390.1, WP_055083397.1, WP_055083399.1, WP_055086292.1, WP_055083385.1, WP_083482305.1